Sphingolipid metabolism - Streptomyces alboniger
KEGG pathway salw00600
Organism: Streptomyces alboniger (Prokaryotes > Bacteria > Actinomycetota > Streptomyces)
Genes are placed on KEGG's reference pathway by orthology. The organism may not use every step.
Class: Metabolism > Lipid metabolism

Reactions:
  Digalactosylceramide => Galactosylceramide. Digalactosylceramide + H2O <=> Galactosylceramide + D-Galactose (R04019, EC 3.2.1.22). Catalysed by alpha-galactosidase: CP975_04115.
  Lactosylceramide => Glucosylceramide. Lactosylceramide + H2O <=> Glucosylceramide + D-Galactose (R03355, EC 3.2.1.23). Catalysed by beta-galactosidase: CP975_28640.
  Gangliotriaosylceramide-II3 sulfate => Lactosylceramide sulfate. Gangliotriaosylceramide-II3 sulfate + H2O <=> Lactosylceramide sulfate + N-Acetyl-D-galactosamine (R12963, EC 3.2.1.52). Catalysed by hexosaminidase: CP975_12515, CP975_13295, CP975_21760.
  GM4 => Galactosylceramide. Galactosylceramide + N-Acetylneuraminate <=> GM4 + H2O (R04018, EC 3.2.1.18). Catalysed by sialidase-1: CP975_09995, CP975_30580.
  Globoside => alpha-D-Galactosyl-(1->4)-beta-D-galactosyl-(1->4)-beta-D-glucosyl-(1<->1)-ceramide. alpha-D-Galactosyl-(1->4)-beta-D-galactosyl-(1->4)-beta-D-glucosyl-(1<->1)-ceramide + N-Acetyl-D-galactosamine <=> Globoside + H2O (R04184, EC 3.2.1.52). Catalysed by hexosaminidase: CP975_12515, CP975_13295, CP975_21760.
  alpha-D-Galactosyl-(1->4)-beta-D-galactosyl-(1->4)-beta-D-glucosyl-(1<->1)-ceramide => Lactosylceramide. alpha-D-Galactosyl-(1->4)-beta-D-galactosyl-(1->4)-beta-D-glucosyl-(1<->1)-ceramide + H2O <=> D-Galactose + Lactosylceramide (R03618, EC 3.2.1.22). Catalysed by alpha-galactosidase: CP975_04115.
  N-Acetyl-D-galactosaminyl-(N-acetylneuraminyl)-D-galactosyl-D-glucosylceramide => GM3. N-Acetyl-D-galactosaminyl-(N-acetylneuraminyl)-D-galactosyl-D-glucosylceramide + H2O <=> GM3 + N-Acetyl-D-galactosamine (R04586, EC 3.2.1.52). Catalysed by hexosaminidase: CP975_12515, CP975_13295, CP975_21760.
  GM3 => Lactosylceramide. Lactosylceramide + N-Acetylneuraminate <=> GM3 + H2O (R03491, EC 3.2.1.18). Catalysed by sialidase-1: CP975_09995, CP975_30580.
  GA2 => Lactosylceramide. GA2 + H2O <=> Lactosylceramide + N-Acetyl-D-galactosamine (R03492, EC 3.2.1.52). Catalysed by hexosaminidase: CP975_12515, CP975_13295, CP975_21760.
